S-adenosylmethioninamine biosynthesis in Guptibacillus hwajinpoensis

Class: Amine and polyamine biosynthesis. Proteins placed by automatic annotation (unreviewed entries).

Sub-pathway: S-adenosylmethioninamine from S-adenosyl-L-methionine
Step 1 of 1: adenosylmethionine decarboxylase (EC 4.1.1.50). Genes: speH (AB986_16405, A0A0J6CW91)
  S-adenosyl-L-methionine + H(+) = S-adenosyl 3-(methylsulfanyl)propylamine + CO2 [RHEA:15981]
